A KEGG organism pathway
Organism: Mycoplasma bradburyae (Prokaryotes > Bacteria > Mycoplasmatota > Mycoplasma)
Projected from a reference pathway through KEGG orthologs, so not all of it need apply to this organism.

Reaction sequence 1 (genes listed for only part of it)
1. D-Ribulose 5-phosphate + Formaldehyde => D-arabino-Hex-3-ulose 6-phosphate. Reaction R05338. No gene is listed for this step.
2. D-arabino-Hex-3-ulose 6-phosphate => D-Fructose 6-phosphate. Reaction R05339. No gene is listed for this step.
3. D-Fructose 6-phosphate => D-Fructose 1,6-bisphosphate. ATP + D-Fructose 6-phosphate <=> ADP + D-Fructose 1,6-bisphosphate (R00756, EC 2.7.1.11). Catalysed by 6-phosphofructokinase 1: NMG68_02425.
4. D-Fructose 1,6-bisphosphate <=> D-Glyceraldehyde 3-phosphate. D-Fructose 1,6-bisphosphate <=> Glycerone phosphate + D-Glyceraldehyde 3-phosphate (R01068, EC 4.1.2.13). Catalysed by fructose-bisphosphate aldolase, class II: fba (NMG68_03615).

Further reactions
- Glycine => L-Serine. 5,10-Methylenetetrahydrofolate + Glycine + H2O <=> Tetrahydrofolate + L-Serine (R00945, EC 2.1.2.1). Catalysed by glycine hydroxymethyltransferase: NMG68_01365.
- 2-Phospho-D-glycerate <=> Phosphoenolpyruvate. 2-Phospho-D-glycerate <=> Phosphoenolpyruvate + H2O (R00658, EC 4.2.1.11). Catalysed by enolase 1/2/3: eno (NMG68_02555).
- Acetate <=> Acetyl phosphate. ATP + Acetate <=> ADP + Acetyl phosphate (R00315, EC 2.7.2.1). Catalysed by acetate kinase: NMG68_02460.
- Acetyl phosphate <=> Acetyl-CoA. Acetyl-CoA + Orthophosphate <=> CoA + Acetyl phosphate (R00230, EC 2.3.1.8). Catalysed by phosphate acetyltransferase: pta (NMG68_03120).
- L-Serine => 5,10-Methylenetetrahydromethanopterin. L-Serine + 5,6,7,8-Tetrahydromethanopterin <=> 5,10-Methylenetetrahydromethanopterin + Glycine + H2O (R09099, EC 2.1.2.1). Catalysed by glycine hydroxymethyltransferase: NMG68_01365.
- 2-Phospho-D-glycerate <=> 3-Phospho-D-glycerate (R01518, EC 5.4.2.12). Catalysed by 2,3-bisphosphoglycerate-independent phosphoglycerate mutase: gpmI (NMG68_00750).

Name of this pathway: Methane metabolism - Mycoplasma bradburyae
KEGG pathway mbra00680
Class: Metabolism > Energy metabolism
